Pathway: Pyruvate metabolism - Staphylococcus delphini
KEGG pathway sdp00620
Organism: Staphylococcus delphini (Prokaryotes > Bacteria > Bacilli > Staphylococcus)
Derived from the reference map by orthology, which does not show that the pathway is active here.
Class: Metabolism > Carbohydrate metabolism

Pyruvate oxidation, pyruvate => acetyl-CoA (module M00307, complete in this genome)
1. Pyruvate + Thiamin diphosphate => 2-(alpha-Hydroxyethyl)thiamine diphosphate. Pyruvate + Thiamin diphosphate <=> 2-(alpha-Hydroxyethyl)thiamine diphosphate + CO2 (R00014, EC 1.2.4.1). Catalysed by pyruvate dehydrogenase E1 component subunit alpha: pdhA (NCTC12225_01938); pyruvate dehydrogenase E1 component subunit beta: pdhB (NCTC12225_01937).
2. 2-(alpha-Hydroxyethyl)thiamine diphosphate + Enzyme N6-(lipoyl)lysine <=> [Dihydrolipoyllysine-residue acetyltransferase] S-acetyldihydrolipoyllysine + Thiamin diphosphate (R03270, EC 1.2.4.1). Catalysed by pyruvate dehydrogenase E1 component subunit alpha: pdhA; pyruvate dehydrogenase E1 component subunit beta: pdhB.
3. [Dihydrolipoyllysine-residue acetyltransferase] S-acetyldihydrolipoyllysine <=> Acetyl-CoA + Enzyme N6-(dihydrolipoyl)lysine. Acetyl-CoA + Enzyme N6-(dihydrolipoyl)lysine <=> CoA + [Dihydrolipoyllysine-residue acetyltransferase] S-acetyldihydrolipoyllysine (R02569, EC 2.3.1.12). Catalysed by pyruvate dehydrogenase E2 component (dihydrolipoyllysine-residue acetyltransferase): pdhC_2 (NCTC12225_01936).
  Alternative to steps 1-3: Pyruvate => Acetyl-CoA. Pyruvate + CoA + NAD+ <=> Acetyl-CoA + CO2 + NADH + H+ (R00209, EC 1.2.1.104). Catalysed by pyruvate dehydrogenase E1 component subunit alpha: pdhA; pyruvate dehydrogenase E1 component subunit beta: pdhB; dihydrolipoyl dehydrogenase: pdhD_1 (NCTC12225_01497), pdhD_2 (NCTC12225_01935); pyruvate dehydrogenase E2 component (dihydrolipoyllysine-residue acetyltransferase): pdhC_2. Alternatively: 2 Reduced ferredoxin + Acetyl-CoA + CO2 + 2 H+ <=> 2 Oxidized ferredoxin + Pyruvate + CoA (R01196, EC 1.2.7.11). Catalysed by 2-oxoglutarate/2-oxoacid ferredoxin oxidoreductase subunit alpha: NCTC12225_01709; 2-oxoglutarate/2-oxoacid ferredoxin oxidoreductase subunit beta: porB (NCTC12225_01708).
4. Enzyme N6-(dihydrolipoyl)lysine <=> Enzyme N6-(lipoyl)lysine. Enzyme N6-(dihydrolipoyl)lysine + NAD+ <=> Enzyme N6-(lipoyl)lysine + NADH + H+ (R07618, EC 1.8.1.4). Catalysed by dihydrolipoyl dehydrogenase: pdhD_1, pdhD_2.

Phosphate acetyltransferase-acetate kinase pathway, acetyl-CoA => acetate (module M00579, complete in this genome)
1. Acetyl-CoA <=> Acetyl phosphate. Acetyl-CoA + Orthophosphate <=> CoA + Acetyl phosphate (R00230, EC 2.3.1.8). Catalysed by phosphate acetyltransferase: pta_2 (NCTC12225_02394).
2. Acetyl phosphate <=> Acetate. ATP + Acetate <=> ADP + Acetyl phosphate (R00315, EC 2.7.2.1). Catalysed by acetate kinase: ackA (NCTC12225_01301).

Further reactions
  Pyruvate <=> Phosphoenolpyruvate. ATP + Pyruvate + Orthophosphate <=> AMP + Phosphoenolpyruvate + Diphosphate (R00206, EC 2.7.9.1). Catalysed by pyruvate, orthophosphate dikinase: ppdK (NCTC12225_02574).
  Oxaloacetate <=> (S)-Malate. (S)-Malate + NAD+ <=> Oxaloacetate + NADH + H+ (R00342, EC 1.1.1.37). Catalysed by malate dehydrogenase: mdh (NCTC12225_02273).
  Phosphoenolpyruvate => Pyruvate. ATP + Pyruvate <=> ADP + Phosphoenolpyruvate (R00200, EC 2.7.1.40). Catalysed by pyruvate kinase: pyk (NCTC12225_01315).
  Pyruvate => Acetyl phosphate. Pyruvate + Orthophosphate + Oxygen <=> Acetyl phosphate + Hydrogen peroxide + CO2 (R00207, EC 1.2.3.3). Catalysed by pyruvate oxidase: pox5 (NCTC12225_00945).
  Acetyl phosphate => Acetate. Acetyl phosphate + H2O <=> Acetate + Orthophosphate (R00317, EC 3.6.1.7). Catalysed by acylphosphatase: acyP (NCTC12225_01596).
  Acetyl-CoA + Formate <=> Pyruvate. Acetyl-CoA + Formate <=> CoA + Pyruvate (R00212, EC 2.3.1.54). Catalysed by formate C-acetyltransferase: pflB (NCTC12225_00435).
  Acetate <=> Acetyl adenylate. ATP + Acetate <=> Diphosphate + Acetyl adenylate (R00316, EC 6.2.1.1). Catalysed by acetyl-CoA synthetase: acsA (NCTC12225_01266).
  Acetyl adenylate <=> Acetyl-CoA. Acetyl adenylate + CoA <=> AMP + Acetyl-CoA (R00236, EC 6.2.1.1). Catalysed by acetyl-CoA synthetase: acsA.
  Acetyl-CoA => Acetoacetyl-CoA. 2 Acetyl-CoA <=> CoA + Acetoacetyl-CoA (R00238, EC 2.3.1.9). Catalysed by acetyl-CoA C-acetyltransferase: vraB (NCTC12225_02413), NCTC12225_00111.
  (S)-Malate <=> Pyruvate. (S)-Malate + NAD+ <=> Pyruvate + CO2 + NADH + H+ (R00214, EC 1.1.1.38). Catalysed by malate dehydrogenase (oxaloacetate-decarboxylating): maeB (NCTC12225_01311).
  Pyruvate => Oxaloacetate. ATP + Pyruvate + HCO3- <=> ADP + Orthophosphate + Oxaloacetate (R00344, EC 6.4.1.1). Catalysed by pyruvate carboxylase: pyc (NCTC12225_01916).
  Acetyl-CoA => Malonyl-CoA. ATP + Acetyl-CoA + HCO3- <=> ADP + Orthophosphate + Malonyl-CoA (R00742, EC 6.4.1.2). Catalysed by acetyl-CoA carboxylase, biotin carboxylase subunit: accC_1 (NCTC12225_01405), accC_2 (NCTC12225_01486); acetyl-CoA carboxylase carboxyl transferase subunit alpha: accA (NCTC12225_01313); acetyl-CoA carboxylase carboxyl transferase subunit beta: accD (NCTC12225_01312); acetyl-CoA carboxylase biotin carboxyl carrier protein: accB_1 (NCTC12225_01404), accB_2 (NCTC12225_01485).
  Acetyl-CoA <=> Acetate. Acetyl-CoA + Propanoate <=> Acetate + Propanoyl-CoA (R00928, EC 2.8.3.1). Catalysed by propionate CoA-transferase: ctfA (NCTC12225_00213).
  Acetyl-CoA => alpha-Isopropylmalate. alpha-Isopropylmalate + CoA <=> Acetyl-CoA + 3-Methyl-2-oxobutanoic acid + H2O (R01213, EC 2.3.3.13). Catalysed by 2-isopropylmalate synthase: leuA (NCTC12225_00840).
  (R)-Lactate <=> Pyruvate. (R)-Lactate + NAD+ <=> Pyruvate + NADH + H+ (R00704, EC 1.1.1.28). Catalysed by D-lactate dehydrogenase: ldhD (NCTC12225_02169).
  Oxaloacetate <=> Phosphoenolpyruvate. ATP + Oxaloacetate <=> ADP + Phosphoenolpyruvate + CO2 (R00341, EC 4.1.1.49). Catalysed by phosphoenolpyruvate carboxykinase (ATP): pckA (NCTC12225_01211).
  Phosphoenolpyruvate => Pyruvate. Nucleoside triphosphate + Pyruvate <=> NDP + Phosphoenolpyruvate (R02320, EC 2.7.1.40). Catalysed by pyruvate kinase: pyk.
  (S)-Malate <=> Fumarate. (S)-Malate <=> Fumarate + H2O (R01082, EC 4.2.1.2). Catalysed by fumarate hydratase, class II: fumC (NCTC12225_00999).
  (S)-Malate <=> Oxaloacetate. (S)-Malate + FAD <=> Oxaloacetate + FADH2 (R01257, EC 1.1.5.4). Catalysed by malate dehydrogenase (quinone): mqo2 (NCTC12225_00196), mqo1 (NCTC12225_00519).
  (S)-Lactate <=> Pyruvate. (S)-Lactate + NAD+ <=> Pyruvate + NADH + H+ (R00703, EC 1.1.1.27). Catalysed by L-lactate dehydrogenase: ldh_1 (NCTC12225_00136), ldh_2 (NCTC12225_00494), ldh_3 (NCTC12225_01236).
  Acetaldehyde <=> Acetate. Acetaldehyde + NAD+ + H2O <=> Acetate + NADH + H+ (R00710, EC 1.2.1.3). Catalysed by aldehyde dehydrogenase (NAD+): aldA1 (NCTC12225_00457), NCTC12225_00773.
  (R)-S-Lactoylglutathione => (R)-Lactate. (R)-S-Lactoylglutathione + H2O <=> Glutathione + (R)-Lactate (R01736, EC 3.1.2.6). Catalysed by hydroxyacylglutathione hydrolase: NCTC12225_01468, baeB_1 (NCTC12225_01719).
  Methylglyoxal => Pyruvate. Methylglyoxal + NAD+ + H2O <=> Pyruvate + NADH + H+ (R00203, EC 1.2.1.22). Catalysed by lactaldehyde dehydrogenase / glycolaldehyde dehydrogenase: aldA (NCTC12225_00397).
  (S)-Lactaldehyde => (S)-Lactate. (S)-Lactaldehyde + NAD+ + H2O <=> (S)-Lactate + NADH + H+ (R01446, EC 1.2.1.22). Catalysed by lactaldehyde dehydrogenase / glycolaldehyde dehydrogenase: aldA.
  (R)-S-Lactoylglutathione <=> Methylglyoxal. (R)-S-Lactoylglutathione <=> Glutathione + Methylglyoxal (R02530, EC 4.4.1.5). Catalysed by lactoylglutathione lyase: glx (NCTC12225_00423).

Modules complete in this genome
  Phosphate acetyltransferase-acetate kinase pathway, acetyl-CoA => acetate (M00579)
  Pyruvate oxidation, pyruvate => acetyl-CoA (M00307)
